Organism: Neolewinella agarilytica. Proteins placed by automatic annotation (unreviewed entries).

Member: apolipoprotein N-acyltransferase (EC 2.3.1.269). Genes: lnt (SAMN05444359_11499, A0A1H9I9G6)
  N-terminal S-1,2-diacyl-sn-glyceryl-L-cysteinyl-[lipoprotein] + a glycerophospholipid = N-acyl-S-1,2-diacyl-sn-glyceryl-L-cysteinyl-[lipoprotein] + a 2-acyl-sn-glycero-3-phospholipid + H(+) [RHEA:48228]

Pathway: lipoprotein biosynthesis (N-acyl transfer) (protein modification) in Neolewinella agarilytica.
